EMBL GEMs Pelodictyon phaeoclathratiforme BU 1: Alanine and Aspartate Metabolism
Organism: Pelodictyon phaeoclathratiforme BU 1
5 reactions and 6 genes.
The model file names no subsystems; reactions are grouped by the subsystem or pathway that their identifiers have in BiGG, VMH, KEGG or MetaCyc, so a group may be only a fragment of its pathway.

- L-Alanine ⇌ D-Alanine in the cytosol. Alanine racemase (EC 5.1.1.1), encoded by WP_012509189.1.
- 2-Oxoglutarate + L-Alanine ⇌ L-Glutamate + Pyruvate in the cytosol. L-alanine transaminase (EC 2.6.1.2), encoded by WP_012506922.1 or WP_012508064.1.
- 2-Oxoglutarate + L-Aspartate ⇌ L-Glutamate + Oxaloacetate in the cytosol. Aspartate transaminase (EC 2.6.1.1), encoded by WP_012507958.1.
- L-Alanine + Oxaloacetate ⇌ L-Aspartate + Pyruvate in the cytosol. E L-alanine-alpha-keto acid aminotransferase (EC 2.6.1.12), encoded by WP_012507050.1.
- L-Aspartate + H2O + O2 → Hydrogen peroxide + Ammonium + Oxaloacetate in the cytosol. L-aspartate oxidase (EC 1.4.3.2), encoded by WP_012507641.1.

Genes: WP_012509189.1, WP_012506922.1, WP_012508064.1, WP_012507641.1, WP_012507958.1, WP_012507050.1